A KEGG organism pathway
Organism: Daphnia magna (water flea) (Eukaryotes > Animals > other Arthropods > Crustaceans)
Derived from the reference map by orthology, which does not show that the pathway is active here.

Reaction sequence 1 (genes listed for only part of it):
(1) (6Z,9Z,12Z,15Z,18Z,21Z)-Tetracosahexaenoyl-CoA => (2E,6Z,9Z,12Z,15Z,18Z,21Z)-Tetracosaheptaenoyl-CoA. Reaction R07934. No gene is listed for this step.
(2) (2E,6Z,9Z,12Z,15Z,18Z,21Z)-Tetracosaheptaenoyl-CoA => (3R,6Z,9Z,12Z,15Z,18Z,21Z)-3-Hydroxytetracosahexaenoyl-CoA. (3R,6Z,9Z,12Z,15Z,18Z,21Z)-3-Hydroxytetracosahexaenoyl-CoA <=> (2E,6Z,9Z,12Z,15Z,18Z,21Z)-Tetracosaheptaenoyl-CoA + H2O (R07935, EC 4.2.1.119). Catalysed by (3R)-3-hydroxyacyl-CoA dehydrogenase / 3a,7a,12a-trihydroxy-5b-cholest-24-enoyl-CoA hydratase / enoyl-CoA hydratase 2: Mfe2 (116931070).
(3) (3R,6Z,9Z,12Z,15Z,18Z,21Z)-3-Hydroxytetracosahexaenoyl-CoA => (6Z,9Z,12Z,15Z,18Z,21Z)-3-Oxotetracosahexaenoyl-CoA. (3R,6Z,9Z,12Z,15Z,18Z,21Z)-3-Hydroxytetracosahexaenoyl-CoA + NAD+ <=> (6Z,9Z,12Z,15Z,18Z,21Z)-3-Oxotetracosahexaenoyl-CoA + NADH + H+ (R07936, EC 1.1.1.-). Catalysed by (3R)-3-hydroxyacyl-CoA dehydrogenase / 3a,7a,12a-trihydroxy-5b-cholest-24-enoyl-CoA hydratase / enoyl-CoA hydratase 2: Mfe2.
(4) (6Z,9Z,12Z,15Z,18Z,21Z)-3-Oxotetracosahexaenoyl-CoA => (4Z,7Z,10Z,13Z,16Z,19Z)-Docosahexaenoyl-CoA. (4Z,7Z,10Z,13Z,16Z,19Z)-Docosahexaenoyl-CoA + Acetyl-CoA <=> CoA + (6Z,9Z,12Z,15Z,18Z,21Z)-3-Oxotetracosahexaenoyl-CoA (R07937, EC 2.3.1.176). Catalysed by sterol carrier protein 2: 116921888.
(5) New starting compound: (6Z,9Z,12Z,15Z,18Z)-Tetracosapentaenoyl-CoA => (2E,6Z,9Z,12Z,15Z,18Z)-Tetracosahexaenoyl-CoA. Reaction R07950. No gene is listed for this step.
(6) (2E,6Z,9Z,12Z,15Z,18Z)-Tetracosahexaenoyl-CoA => (3R,6Z,9Z,12Z,15Z,18Z)-3-Hydroxytetracosapentaenoyl-CoA. (3R,6Z,9Z,12Z,15Z,18Z)-3-Hydroxytetracosapentaenoyl-CoA <=> (2E,6Z,9Z,12Z,15Z,18Z)-Tetracosahexaenoyl-CoA + H2O (R07951, EC 4.2.1.119). Catalysed by (3R)-3-hydroxyacyl-CoA dehydrogenase / 3a,7a,12a-trihydroxy-5b-cholest-24-enoyl-CoA hydratase / enoyl-CoA hydratase 2: Mfe2.
(7) (3R,6Z,9Z,12Z,15Z,18Z)-3-Hydroxytetracosapentaenoyl-CoA => (6Z,9Z,12Z,15Z,18Z)-3-Oxotetracosapentaenoyl-CoA. (3R,6Z,9Z,12Z,15Z,18Z)-3-Hydroxytetracosapentaenoyl-CoA + NAD+ <=> (6Z,9Z,12Z,15Z,18Z)-3-Oxotetracosapentaenoyl-CoA + NADH + H+ (R07952, EC 1.1.1.-). Catalysed by (3R)-3-hydroxyacyl-CoA dehydrogenase / 3a,7a,12a-trihydroxy-5b-cholest-24-enoyl-CoA hydratase / enoyl-CoA hydratase 2: Mfe2.
(8) (6Z,9Z,12Z,15Z,18Z)-3-Oxotetracosapentaenoyl-CoA => (4Z,7Z,10Z,13Z,16Z)-Docosapentaenoyl-CoA. (4Z,7Z,10Z,13Z,16Z)-Docosapentaenoyl-CoA + Acetyl-CoA <=> CoA + (6Z,9Z,12Z,15Z,18Z)-3-Oxotetracosapentaenoyl-CoA (R07953, EC 2.3.1.176). Catalysed by sterol carrier protein 2: 116921888.

Further reactions:
  Palmitoyl-CoA => 3-Oxostearoyl-CoA + CO2 + CoA. Malonyl-CoA + Palmitoyl-CoA <=> 3-Oxostearoyl-CoA + CoA + CO2 (R07758, EC 2.3.1.199). Catalysed by elongation of very long chain fatty acids protein 6: Baldspot (116932723).
  3-Oxostearoyl-CoA + NADPH + H+ => NADP+ + 3-Hydroxyoctadecanoyl-CoA. 3-Oxostearoyl-CoA + NADPH + H+ <=> 3-Hydroxyoctadecanoyl-CoA + NADP+ (R07759, EC 1.1.1.330). Catalysed by 17beta-estradiol 17-dehydrogenase / very-long-chain 3-oxoacyl-CoA reductase: 116924494, 116924495, 116924502, 116924507, 116930314, 116930316, 116930378.
  3-Hydroxyoctadecanoyl-CoA => (2E)-Octadecenoyl-CoA. 3-Hydroxyoctadecanoyl-CoA <=> (2E)-Octadecenoyl-CoA + H2O (R07760, EC 4.2.1.134). Catalysed by very-long-chain (3R)-3-hydroxyacyl-CoA dehydratase: Hacd1 (116931931), Hacd2 (116936297).
  NADPH + H+ + (2E)-Octadecenoyl-CoA => Stearoyl-CoA. (2E)-Octadecenoyl-CoA + NADPH + H+ <=> Stearoyl-CoA + NADP+ (R07761, EC 1.3.1.93). Catalysed by very-long-chain enoyl-CoA reductase: Sc2 (116917298).
  Stearoyl-CoA => Oleoyl-CoA. Stearoyl-CoA + 2 Ferrocytochrome b5 + Oxygen + 2 H+ <=> Oleoyl-CoA + 2 Ferricytochrome b5 + 2 H2O (R02222, EC 1.14.19.1). Catalysed by stearoyl-CoA desaturase (Delta-9 desaturase): 116921505, 116922117, 116928078, 116928198, 123466322, 123471538.
  Palmitoyl-CoA => Palmitoleoyl-CoA. Palmitoyl-CoA + 2 Ferrocytochrome b5 + Oxygen + 2 H+ <=> Palmitoleoyl-CoA + 2 Ferricytochrome b5 + 2 H2O (R12173, EC 1.14.19.1). Catalysed by stearoyl-CoA desaturase (Delta-9 desaturase): 116921505, 116922117, 116928078, 116928198, 123466322, 123471538.

Other genes on the map:
  116916395: LOW QUALITY PROTEIN: elongation of very long chain fatty acids protein AAEL008004 [K10249; EC 2.3.1.199]
  116917304: elongation of very long chain fatty acids protein 7 [K10249; EC 2.3.1.199]
  116926066: elongation of very long chain fatty acids protein 4 [K10249; EC 2.3.1.199]
  116916398: elongation of very long chain fatty acids protein AAEL008004 [K10250; EC 2.3.1.199]
  116916400: elongation of very long chain fatty acids protein AAEL008004 [K10250; EC 2.3.1.199]
  116916872: elongation of very long chain fatty acids protein AAEL008004 isoform X2 [K10250; EC 2.3.1.199]
  116917582: elongation of very long chain fatty acids protein [K10250; EC 2.3.1.199]
  116920302: elongation of very long chain fatty acids protein [K10250; EC 2.3.1.199]
  Acox3 (116915377): peroxisomal acyl-coenzyme
  ACOX1 (116919064): probable peroxisomal acyl-coenzyme
  116919439: probable peroxisomal acyl-coenzyme

This pathway is Biosynthesis of unsaturated fatty acids - Daphnia magna (water flea).
KEGG pathway dmk01040
Class: Metabolism > Lipid metabolism

Modules complete in this genome:
  Fatty acid elongation in endoplasmic reticulum (M00415)
